Streptomycin biosynthesis in unclassified Lachnospiraceae (metagenomic species pangenome msp_1118)
Subsystem of Gut microbiome atlas model msp_1118, a genome-scale metabolic model of unclassified Lachnospiraceae (metagenomic species pangenome msp_1118). It holds 4 reactions.
The model file names no subsystems; reactions are grouped by the subsystem or pathway that their identifiers have in BiGG, VMH, KEGG or MetaCyc, so a group may be only a fragment of its pathway.

reaction | equation | compartment | EC | gene rule | PMID
rxn00883: 1D-myo-Inositol 3-phosphate phosphahydrolase | H2O + Inositol 3-phosphate => Phosphate + H+ + L-Inositol | cytosol | 3.1.3.25 | - | -
rxn01675: dTTP:alpha-D-glucose-1-phosphate thymidylyltransferase | Glucose-1-phosphate + TTP <=> PPi + dTDPglucose | cytosol | 2.7.7.24, 2.7.7.33 | - | -
rxn01997: dTDPglucose 4,6-hydro-lyase | dTDPglucose => H2O + dTDP-4-oxo-6-deoxy-D-glucose | cytosol | 4.2.1.46 | - | -
rxn02000: dTDP-4-dehydro-6-deoxy-D-glucose 3,5-epimerase | dTDP-4-oxo-6-deoxy-D-glucose <=> dTDP-4-oxo-L-rhamnose | cytosol | 5.1.3.13 | - | -